L-histidine biosynthesis in Caldibacillus thermoamylovorans

Class: Amino-acid biosynthesis. Proteins placed by automatic annotation (unreviewed entries).

Sub-pathway: L-histidine from 5-phospho-alpha-D-ribose 1-diphosphate
Step 1 of 9: ATP phosphoribosyltransferase (EC 2.4.2.17). Genes: hisG (BT1A1_2133, A0A090KTC1)
  1-(5-phospho-beta-D-ribosyl)-ATP + diphosphate = 5-phospho-alpha-D-ribose 1-diphosphate + ATP [RHEA:18473]
Step 3 of 9: phosphoribosyl-AMP cyclohydrolase (EC 3.5.4.19); phosphoribosyl-ATP diphosphatase (EC 3.6.1.31). Genes: hisI (BT1A1_2127, A0A090IZY5)
  1-(5-phospho-beta-D-ribosyl)-5'-AMP + H2O = 1-(5-phospho-beta-D-ribosyl)-5-[(5-phospho-beta-D-ribosylamino)methylideneamino]imidazole-4-carboxamide [RHEA:20049]
  1-(5-phospho-beta-D-ribosyl)-ATP + H2O = 1-(5-phospho-beta-D-ribosyl)-5'-AMP + diphosphate + H(+) [RHEA:22828]
Step 4 of 9: 1-(5-phosphoribosyl)-5-[(5-phosphoribosylamino)methylideneamino]imidazole-4-carboxamide isomerase (EC 5.3.1.16). Genes: hisA (BT1A1_2129, A0A090J272)
  1-(5-phospho-beta-D-ribosyl)-5-[(5-phospho-beta-D-ribosylamino)methylideneamino]imidazole-4-carboxamide = 5-[(5-phospho-1-deoxy-D-ribulos-1-ylimino)methylamino]-1-(5-phospho-beta-D-ribosyl)imidazole-4-carboxamide [RHEA:15469]
Step 5 of 9: imidazole glycerol-phosphate synthase (EC 4.3.2.10). Genes: hisF (BT1A1_2128, A0A090KTB6)
  5-[(5-phospho-1-deoxy-D-ribulos-1-ylimino)methylamino]-1-(5-phospho-beta-D-ribosyl)imidazole-4-carboxamide + L-glutamine = D-erythro-1-(imidazol-4-yl)glycerol 3-phosphate + 5-amino-1-(5-phospho-beta-D-ribosyl)imidazole-4-carboxamide + L-glutamate + H(+) [RHEA:24793]
Step 5 of 9: imidazole glycerol-phosphate synthase (EC 4.3.2.10); glutaminase (EC 3.5.1.2). Genes: hisH (BT1A1_2130, A0A090IV44)
  5-[(5-phospho-1-deoxy-D-ribulos-1-ylimino)methylamino]-1-(5-phospho-beta-D-ribosyl)imidazole-4-carboxamide + L-glutamine = D-erythro-1-(imidazol-4-yl)glycerol 3-phosphate + 5-amino-1-(5-phospho-beta-D-ribosyl)imidazole-4-carboxamide + L-glutamate + H(+) [RHEA:24793]
  L-glutamine + H2O = L-glutamate + NH4(+) [RHEA:15889]
Step 6 of 9: imidazoleglycerol-phosphate dehydratase (EC 4.2.1.19). Genes: hisB (BT1A1_2131, A0A090IW88)
  D-erythro-1-(imidazol-4-yl)glycerol 3-phosphate = 3-(imidazol-4-yl)-2-oxopropyl phosphate + H2O [RHEA:11040]
Step 7 of 9: histidinol-phosphate transaminase (EC 2.6.1.9). Genes: hisC (BT1A1_2126, A0A090IW86), hisC1 (BT1A1_0932, A0A090KQ48)
  L-histidinol phosphate + 2-oxoglutarate = 3-(imidazol-4-yl)-2-oxopropyl phosphate + L-glutamate [RHEA:23744]
Step 8 of 9: histidinol-phosphatase (EC 3.1.3.15). Genes: BT1A1_2135 (A0A090IV50)
  L-histidinol phosphate + H2O = L-histidinol + phosphate [RHEA:14465]
Step 9 of 9: histidinol dehydrogenase (EC 1.1.1.23). Genes: hisD (BT1A1_2132, A0A090IZZ0)
  L-histidinol + 2 NAD(+) + H2O = L-histidine + 2 NADH + 3 H(+) [RHEA:20641]

Not placed at a step:
Other members. Genes: hisZ (BT1A1_2134, A0A090J277)
